Ethanolamine degradation in Paenibacillus selenitireducens

Class: Amine and polyamine degradation. Proteins placed by automatic annotation (unreviewed entries).

Member: ethanolamine ammonia-lyase (EC 4.3.1.7). Genes: eutB (BVG16_22375, A0A1T2X624), eutC (BVG16_22370, A0A1T2X629), eutC (BVG16_05980, A0A1T2XK88), eutB (BVG16_05975, A0A1T2XLD2)
  ethanolamine = acetaldehyde + NH4(+) [RHEA:15313]
